Phosphatidylcholine biosynthesis in Brachypodius melanocephalos

Class: Phospholipid metabolism. Proteins placed by automatic annotation (unreviewed entries).

Sub-pathway: phosphatidylcholine from phosphocholine
Step 1 of 2: choline-phosphate cytidylyltransferase (EC 2.7.7.15). Genes: Pcyt1a (BRAATR_R08862, A0A7K7LUB2), Pcyt1b (BRAATR_R12999, A0A7K7M1G1)
  phosphocholine + CTP + H(+) = CDP-choline + diphosphate [RHEA:18997]

Not placed at a step:
Member. Genes: Pemt (BRAATR_R09962, A0A7K7MQL9)
  1,2-di-(9Z,12Z-octadecadienoyl)-sn-glycero-3-phospho-N-methylethanolamine + S-adenosyl-L-methionine = 1,2-di-(9Z,12Z-octadecadienoyl)-sn-glycero-3-phospho-N,N-dimethylethanolamine + S-adenosyl-L-homocysteine + H(+) [RHEA:70743]
  1,2-di-(9Z,12Z,15Z-octadecatrienoyl)-sn-glycero-3-phosphoethanolamine + S-adenosyl-L-methionine = 1,2-di-(9Z,12Z,15Z-octadecatrienoyl)-sn-glycero-3-phospho-N-methylethanolamine + S-adenosyl-L-homocysteine + H(+) [RHEA:70751]
  1-hexadecanoyl-2-(4Z,7Z,10Z,13Z,16Z,19Z-docosahexaenoyl)-sn-glycero-3-phospho-N-methylethanolamine + S-adenosyl-L-methionine = 1-hexadecanoyl-2-(4Z,7Z,10Z,13Z,16Z,19Z-docosahexaenoyl)-sn-glycero-3-phospho-N,N-dimethylethanolamine + S-adenosyl-L-homocysteine + H(+) [RHEA:70767]
  1,2-di-(9Z,12Z,15Z-octadecatrienoyl)-sn-glycero-3-phospho-N-methylethanolamine + S-adenosyl-L-methionine = 1,2-di-(9Z,12Z,15Z-octadecatrienoyl)-sn-glycero-3-phospho-N,N-dimethylethanolamine + S-adenosyl-L-homocysteine + H(+) [RHEA:70755]
  1,2-di-(9Z-octadecenoyl)-sn-glycero-3-phospho-N-methylethanolamine + S-adenosyl-L-methionine = 1,2-di-(9Z-octadecenoyl)-sn-glycero-3-phospho-N,N-dimethylethanolamine + S-adenosyl-L-homocysteine + H(+) [RHEA:46112]
  1,2-di-(9Z,12Z-octadecadienoyl)-sn-glycero-3-phospho-N,N-dimethylethanolamine + S-adenosyl-L-methionine = 1,2-di-(9Z,12Z-octadecadienoyl)-sn-glycero-3-phosphocholine + S-adenosyl-L-homocysteine + H(+) [RHEA:70747]
  1,2-di-(9Z-octadecenoyl)-sn-glycero-3-phosphoethanolamine + S-adenosyl-L-methionine = 1,2-di-(9Z-octadecenoyl)-sn-glycero-3-phospho-N-methylethanolamine + S-adenosyl-L-homocysteine + H(+) [RHEA:70619]
  1-hexadecanoyl-2-(4Z,7Z,10Z,13Z,16Z,19Z-docosahexaenoyl)-sn-glycero-3-phospho-N,N-dimethylethanolamine + S-adenosyl-L-methionine = 1-hexadecanoyl-2-(4Z,7Z,10Z,13Z,16Z,19Z-docosahexaenoyl)-sn-glycero-3-phosphocholine + S-adenosyl-L-homocysteine + H(+) [RHEA:70771]
  1,2-di-(9Z,12Z,15Z-octadecatrienoyl)-sn-glycero-3-phospho-N,N-dimethylethanolamine + S-adenosyl-L-methionine = 1,2-di-(9Z,12Z,15Z-octadecatrienoyl)-sn-glycero-3-phosphocholine + S-adenosyl-L-homocysteine + H(+) [RHEA:70759]
  1-hexadecanoyl-2-(4Z,7Z,10Z,13Z,16Z,19Z-docosahexaenoyl)-sn-glycero-3-phosphoethanolamine + S-adenosyl-L-methionine = 1-hexadecanoyl-2-(4Z,7Z,10Z,13Z,16Z,19Z-docosahexaenoyl)-sn-glycero-3-phospho-N-methylethanolamine + S-adenosyl-L-homocysteine + H(+) [RHEA:70763]
  1,2-di-(9Z,12Z-octadecadienoyl)-sn-glycero-3-phosphoethanolamine + S-adenosyl-L-methionine = 1,2-di-(9Z,12Z-octadecadienoyl)-sn-glycero-3-phospho-N-methylethanolamine + S-adenosyl-L-homocysteine + H(+) [RHEA:70739]
  1,2-di-(9Z-octadecenoyl)-sn-glycero-3-phospho-N,N-dimethylethanolamine + S-adenosyl-L-methionine = 1,2-di-(9Z-octadecenoyl)-sn-glycero-3-phosphocholine + S-adenosyl-L-homocysteine + H(+) [RHEA:70623]
